A KEGG organism pathway
Organism: Euzebya pacifica (Prokaryotes > Bacteria > Actinomycetota > Euzebya)
Genes are placed on KEGG's reference pathway by orthology. The organism may not use every step.

[Reactions]
  Chorismate => Anthranilate. Chorismate + L-Glutamine <=> Anthranilate + Pyruvate + L-Glutamate (R00986, EC 4.1.3.27). Catalysed by anthranilate synthase component I: DVS28_a2857; anthranilate synthase component II: DVS28_a0021.

The pathway described above: Phenazine biosynthesis - Euzebya pacifica
KEGG pathway euz00405
Class: Metabolism > Biosynthesis of other secondary metabolites
